Transport, extracellular in Bacteroides stercoris ERR2230103
Subsystem of AGORA2 Bacteroides stercoris ERR2230103, a genome-scale metabolic model of Bacteroides stercoris ERR2230103, version 2.01. It holds 3 reactions.

1. cholesterol diffusion extracellular to periplasm (CHSTEROLtex)
   cholesterol [extracellular space] ⇌ cholesterol [periplasm]

2. Orotate diffusion extracellular to periplasm (OROTtex)
   Orotate [extracellular space] ⇌ Orotate [periplasm]

3. Pyridoxal 5-phosphate diffusion extracellular to periplasm (PYDX5Ptex)
   Pyridoxal 5-phosphate [extracellular space] ⇌ Pyridoxal 5-phosphate [periplasm]